Protein lipoylation via endogenous pathway in Paraburkholderia fungorum

Class: Protein modification. Proteins placed by automatic annotation (unreviewed entries).

Sub-pathway: protein N(6)-(lipoyl)lysine from octanoyl-[acyl-carrier-protein]
Step 1 of 2: lipoyl(octanoyl) transferase (EC 2.3.1.181). Genes: lipB (SAMN05443245_0563, A0A1H0ZBW9)
  octanoyl-[ACP] + L-lysyl-[protein] = N(6)-octanoyl-L-lysyl-[protein] + holo-[ACP] + H(+) [RHEA:17665]
Step 2 of 2: lipoyl synthase (EC 2.8.1.8). Genes: lipA (SAMN05443245_0564, A0A1H0ZCV9)
  [[Fe-S] cluster scaffold protein carrying a second [4Fe-4S](2+) cluster] + N(6)-octanoyl-L-lysyl-[protein] + 2 oxidized [2Fe-2S]-[ferredoxin] + 2 S-adenosyl-L-methionine + 4 H(+) = [[Fe-S] cluster scaffold protein] + N(6)-[(R)-dihydrolipoyl]-L-lysyl-[protein] + 4 Fe(3+) + 2 hydrogen sulfide + 2 5'-deoxyadenosine + 2 L-methionine + 2 reduced [2Fe-2S]-[ferredoxin] [RHEA:16585]
